Propanoyl-CoA degradation in Mycobacterium novum

Class: Metabolic intermediate metabolism. Proteins placed by automatic annotation (unreviewed entries).

Sub-pathway: succinyl-CoA from propanoyl-CoA
Step 3 of 3: methylmalonyl-CoA mutase (EC 5.4.99.2). Genes: mutA (MNVM_38300, A0A7I7JTT9)
  (R)-methylmalonyl-CoA = succinyl-CoA [RHEA:22888]
